Menaquinone biosynthesis in Paraburkholderia bannensis

Class: Quinol/quinone metabolism. Proteins placed by automatic annotation (unreviewed entries).

Sub-pathway: menaquinol from 1,4-dihydroxy-2-naphthoate
Step 2 of 2: demethylmenaquinone methyltransferase (EC 2.1.1.163); 2-methoxy-6-polyprenyl-1,4-benzoquinol methylase (EC 2.1.1.201). Genes: ubiE (F4827_000592, A0A7W9TSP5)
  a 2-demethylmenaquinol + S-adenosyl-L-methionine = a menaquinol + S-adenosyl-L-homocysteine + H(+) [RHEA:42640]
  a 2-methoxy-6-(all-trans-polyprenyl)benzene-1,4-diol + S-adenosyl-L-methionine = a 5-methoxy-2-methyl-3-(all-trans-polyprenyl)benzene-1,4-diol + S-adenosyl-L-homocysteine + H(+) [RHEA:28286]
